AGORA2 Eggerthella lenta A2: genome-scale metabolic model of Eggerthella lenta A2 (version 2.01)
AGORA2 reconstructs the metabolism of human-associated microbes: drafts from KBase/ModelSEED refined with the DEMETER pipeline (Heinken et al. 2023, PMID 36658342).

The model has 1143 reactions, 1165 metabolites and 1331 genes. Metabolites by compartment: cytosol 1064, extracellular space 101.

Subsystems (reactions, genes):
- Glycerophospholipid metabolism: 149, 48
- Exchange/demand reaction: 111, 200
- Transport, extracellular: 105, 132
- Fatty acid synthesis: 96, 28
- Cell wall biosynthesis: 51, 66
- Nucleotide interconversion: 48, 44
- Valine, leucine, and isoleucine metabolism: 25, 30
- Ubiquinone and other terpenoid-quinone biosynthesis: 24, 10
- Arginine and proline metabolism: 23, 42
- Folate metabolism: 21, 24
- Glycolysis/gluconeogenesis: 21, 40
- Xenobiotics metabolism: 19, 16
- Peptide metabolism: 18, 8
- Pyruvate metabolism: 17, 42
- Terpenoid backbone biosynthesis: 17, 22
- Histidine metabolism: 16, 32
- Citric acid cycle: 15, 96
- Aminosugar metabolism: 14, 36
- Methionine and cysteine metabolism: 14, 32
- Glycine, serine, alanine, and threonine metabolism: 14, 36
- Reactions with no subsystem: 14, 116
- NAD metabolism: 13, 20
- Purine catabolism: 12, 22
- Phenylalanine metabolism: 12, 26
- Flavonoid, isoflavonoid, and polyphenol metabolism: 12, 10
- Pentose phosphate pathway: 12, 24
- CoA synthesis: 11, 20
- Purine synthesis: 11, 20
- Vitamin B12 metabolism: 10, 6
- Pyrimidine catabolism: 10, 10
- Propanoate metabolism: 9, 24
- Tryptophan metabolism: 9, 8
- Thiamine metabolism: 9, 20
- Pyrimidine synthesis: 9, 36
- Miscellaneous: 8, 10
- Fructose and mannose metabolism: 8, 18
- Glutamate metabolism: 8, 16
- Glyoxylate and dicarboxylate metabolism: 7, 60
- Tyrosine metabolism: 7, 12
- Vitamin B6 metabolism: 7, 14
- Beta-alanine metabolism: 6, 10
- Urea cycle: 6, 16
- Alanine and aspartate metabolism: 6, 12
- Wood-Ljungdahl Pathway: 6, 0
- Heme synthesis: 6, 16
- Pentose and glucuronate interconversions: 5, 22
- Fatty acid oxidation: 5, 12
- Cholesterol metabolism: 5, 6
- Unassigned: 5, 8
- Lysine metabolism: 4, 8
- Glutathione metabolism: 4, 10
- Phenylpropanoid biosynthesis: 4, 2
- Vitamin B2 metabolism: 4, 8
- Nucleotide sugar metabolism: 3, 12
- Others: 3, 10
- Nucleotide salvage pathway: 3, 6
- Vitamin A metabolism: 3, 4
- Sulfur metabolism: 3, 6
- Starch and sucrose metabolism: 3, 4
- Zeatin biosynthesis: 2, 2
- Aminobenzoate degradation: 2, 4
- Tetrahydrobiopterin metabolism: 2, 6
- Atrazine degradation: 2, 6
- Galactose metabolism: 2, 6
- tRNA Charging: 2, 4
- Inositol phosphate metabolism: 2, 6
- Lipopolysaccharide biosynthesis: 2, 6
- Histone phosphorylation: 2, 4
- Limonene and pinene degradation: 2, 2
- ROS detoxification: 2, 4
- Carbon fixation pathways in prokaryotes: 1, 6
- Plant polysaccharide degradation: 1, 2
- Butanoate metabolism: 1, 4
- Phosphonate and phosphinate metabolism: 1, 2
- Biotin metabolism: 1, 8
- Benzoate degradation: 1, 6
- Drug metabolism: 1, 1
- Squalene and cholesterol synthesis: 1, 2
- Ascorbate and aldarate metabolism: 1, 2
- Geraniol degradation: 1, 2
- Nitrogen metabolism: 1, 2
- Arachidonic acid metabolism: 1, 2
- Naphthalene degradation: 1, 2
- Cyanoamino acid metabolism: 1, 2
- Aminophosphonate metabolism: 1, 2
- Oxidative phosphorylation: 1, 2
- Carbon fixation in photosynthetic organisms: 1, 2
- Isoquinoline alkaloid biosynthesis: 1, 2
- Selenoamino acid metabolism: 1, 2
- Taurine and hypotaurine metabolism: 1, 2
- Bile acid synthesis: 1, 2